A KEGG organism pathway
Organism: Verticillium dahliae (Eukaryotes > Fungi > Ascomycetes > Sordariomycetes)
Derived from the reference map by orthology, which does not show that the pathway is active here.

Reactions:
Hydrogen cyanide => Formamide. Formamide <=> Hydrogen cyanide + H2O (R01408, EC 4.2.1.66). Catalysed by cyanide hydratase: VDAG_08712.
Formamide => Ammonia. Formamide + H2O <=> Formate + Ammonia (R00524, EC 3.5.1.49). Catalysed by formamidase: VDAG_02317.
alpha-Aminopropiononitrile => Alanine. alpha-Aminopropiononitrile + 2 H2O <=> Alanine + Ammonia (R03542, EC 3.5.5.1). Catalysed by nitrilase: VDAG_04839, VDAG_07690, VDAG_10119.
gamma-Amino-gamma-cyanobutanoate => Glutamate. gamma-Amino-gamma-cyanobutanoate + 2 H2O <=> Glutamate + Ammonia (R01887, EC 3.5.5.1). Catalysed by nitrilase: VDAG_04839, VDAG_07690, VDAG_10119.
L-Asparagine => L-Aspartate. L-Asparagine + H2O <=> L-Aspartate + Ammonia (R00485, EC 3.5.1.1). Catalysed by L-asparaginase: VDAG_05317, VDAG_06846.
3-Cyano-L-alanine => gamma-Glutamyl-beta-cyanoalanine. 3-Cyano-L-alanine + L-Glutamate <=> gamma-Glutamyl-beta-cyanoalanine + H2O (R03970, EC 2.3.2.2). Catalysed by gamma-glutamyltranspeptidase / glutathione hydrolase: VDAG_02575, VDAG_05455, VDAG_07501.
3-Aminopropiononitrile => gamma-Glutamyl-beta-aminopropiononitrile. 3-Aminopropiononitrile + L-Glutamate <=> gamma-Glutamyl-beta-aminopropiononitrile + H2O (R03971, EC 2.3.2.2). Catalysed by gamma-glutamyltranspeptidase / glutathione hydrolase: VDAG_02575, VDAG_05455, VDAG_07501.
Dhurrin => (S)-4-Hydroxymandelonitrile. Dhurrin + H2O <=> (S)-4-Hydroxymandelonitrile + beta-D-Glucose (R10035, EC 3.2.1.21). Catalysed by beta-glucosidase: VDAG_06333, VDAG_07593; beta-glucosidase: VDAG_00134, VDAG_01062, VDAG_01263, VDAG_02542, VDAG_02717, VDAG_03973, VDAG_05580, VDAG_05611, VDAG_06279, VDAG_08139, VDAG_08240, VDAG_08263, VDAG_09280, VDAG_09393, VDAG_09750.
Glycine <=> L-Serine. 5,10-Methylenetetrahydrofolate + Glycine + H2O <=> Tetrahydrofolate + L-Serine (R00945, EC 2.1.2.1). Catalysed by glycine hydroxymethyltransferase: VDAG_00824, VDAG_06689.
Prunasin => Mandelonitrile. Prunasin + H2O <=> Mandelonitrile + D-Glucose (R02558, EC 3.2.1.21). Catalysed by beta-glucosidase: VDAG_06333, VDAG_07593; beta-glucosidase: VDAG_00134, VDAG_01062, VDAG_01263, VDAG_02542, VDAG_02717, VDAG_03973, VDAG_05580, VDAG_05611, VDAG_06279, VDAG_08139, VDAG_08240, VDAG_08263, VDAG_09280, VDAG_09393, VDAG_09750.
Amygdalin => Prunasin. Prunasin + D-Glucose <=> Amygdalin + H2O (R02985, EC 3.2.1.21). Catalysed by beta-glucosidase: VDAG_06333, VDAG_07593; beta-glucosidase: VDAG_00134, VDAG_01062, VDAG_01263, VDAG_02542, VDAG_02717, VDAG_03973, VDAG_05580, VDAG_05611, VDAG_06279, VDAG_08139, VDAG_08240, VDAG_08263, VDAG_09280, VDAG_09393, VDAG_09750.
Lotaustralin => (2R)-2-Hydroxy-2-methylbutanenitrile. Lotaustralin + H2O <=> (2R)-2-Hydroxy-2-methylbutanenitrile + beta-D-Glucose (R10039, EC 3.2.1.21). Catalysed by beta-glucosidase: VDAG_06333, VDAG_07593; beta-glucosidase: VDAG_00134, VDAG_01062, VDAG_01263, VDAG_02542, VDAG_02717, VDAG_03973, VDAG_05580, VDAG_05611, VDAG_06279, VDAG_08139, VDAG_08240, VDAG_08263, VDAG_09280, VDAG_09393, VDAG_09750.
Linamarin => Acetone cyanohydrin. Linamarin + H2O <=> Acetone cyanohydrin + beta-D-Glucose (R10040, EC 3.2.1.21). Catalysed by beta-glucosidase: VDAG_06333, VDAG_07593; beta-glucosidase: VDAG_00134, VDAG_01062, VDAG_01263, VDAG_02542, VDAG_02717, VDAG_03973, VDAG_05580, VDAG_05611, VDAG_06279, VDAG_08139, VDAG_08240, VDAG_08263, VDAG_09280, VDAG_09393, VDAG_09750.

This pathway is Cyanoamino acid metabolism - Verticillium dahliae.
KEGG pathway vda00460
Class: Metabolism > Metabolism of other amino acids
